A KEGG organism pathway
Organism: Latilactobacillus parasakei 5-91
Projected from a reference pathway through KEGG orthologs, so not all of it need apply to this organism.
Only part of this genome's gene assignments is listed here.

[Reactions]
- D-Alanine + (DAG)1 (Glc)2 (GlcNAc)1 (Gro)2 (*)1 (P)2 => (Ala)1 (DAG)1 (Glc)2 (GlcNAc)1 (Gro)2 (*)1 (P)2. ATP + D-Alanine + G13185 <=> AMP + Diphosphate + G13186 (R12812, EC 6.1.1.13). Catalysed by D-alanine--poly(phosphoribitol) ligase subunit 1: dltA (ACPBEH_05565).
- D-Alanine + (DAG)1 (Gal)2 (Glc)1 (Gro)2 (*)1 (P)2 => (Ala)1 (DAG)1 (Gal)2 (Glc)1 (Gro)2 (*)1 (P)2. ATP + D-Alanine + G13192 <=> AMP + Diphosphate + G13193 (R12904, EC 6.1.1.13). Catalysed by D-alanine--poly(phosphoribitol) ligase subunit 1: dltA.
- D-Alanine + alpha-Glycosylated WTA => (Ala)1 (Glc)1 (GlcNAc)1 (Gro)2 (ManNAc)1 (*)1 (P)2 (PP-Und)1. ATP + D-Alanine + alpha-Glycosylated WTA <=> AMP + Diphosphate + G13180 (R12863, EC 6.1.1.13). Catalysed by D-alanine--poly(phosphoribitol) ligase subunit 1: dltA.
- D-Alanine + beta-Glycosylated WTA => (Ala)1 (Glc)1 (GlcNAc)1 (Gro)1 (ManNAc)1 (Rib-ol)2 (*)1 (P)3 (PP-Und)1. ATP + D-Alanine + beta-Glycosylated WTA <=> AMP + Diphosphate + G13171 (R12867, EC 6.1.1.13). Catalysed by D-alanine--poly(phosphoribitol) ligase subunit 1: dltA.
- D-Alanine + alpha-O-GlcNAcylated WTA => (Ala)1 (GlcNAc)2 (Gro)2 (ManNAc)1 (Rib-ol)1 (*)1 (P)3 (PP-Und)1. ATP + D-Alanine + alpha-O-GlcNAcylated WTA <=> AMP + Diphosphate + G13175 (R12871, EC 6.1.1.13). Catalysed by D-alanine--poly(phosphoribitol) ligase subunit 1: dltA.
- D-Alanine + beta-O-GlcNAcylated WTA => (Ala)1 (GlcNAc)2 (Gro)2 (ManNAc)1 (Rib-ol)1 (*)1 (P)3 (PP-Und)1. ATP + D-Alanine + beta-O-GlcNAcylated WTA <=> AMP + Diphosphate + G13177 (R12873, EC 6.1.1.13). Catalysed by D-alanine--poly(phosphoribitol) ligase subunit 1: dltA.
- D-Alanine + (GlcNAc)2 (Gro)2 (ManNAc)1 (Rib-ol)1 (*)1 (P)3 (PP-Und)1 => (Ala)1 (GlcNAc)2 (Gro)2 (ManNAc)1 (Rib-ol)1 (*)1 (P)3 (PP-Und)1. ATP + D-Alanine + G13178 <=> AMP + Diphosphate + G13179 (R12875, EC 6.1.1.13). Catalysed by D-alanine--poly(phosphoribitol) ligase subunit 1: dltA.

Name of this pathway: Teichoic acid biosynthesis - Latilactobacillus parasakei 5-91
KEGG pathway lpae00552
Class: Metabolism > Glycan biosynthesis and metabolism
